N(7)-methylguanine-tRNA biosynthesis in Fusarium mundagurra

Class: tRNA modification. Proteins placed by automatic annotation (unreviewed entries).

Member: tRNA (guanine(46)-N(7))-methyltransferase (EC 2.1.1.33). Genes: TRM8 (FMUND_12506, A0A8H5Y488)
  guanosine(46) in tRNA + S-adenosyl-L-methionine = N(7)-methylguanosine(46) in tRNA + S-adenosyl-L-homocysteine [RHEA:42708]
Other members. Genes: FMUND_9821 (A0A8H5YEI8)
